Starch and sucrose metabolism in Elizabethkingia meningoseptica
Subsystem of 238.47 (emmamglass/ProbioticsAndWomensHealth), a genome-scale metabolic model of Elizabethkingia meningoseptica. It holds 11 reactions and 20 genes.
The model file names no subsystems; reactions are grouped by the subsystem or pathway that their identifiers have in BiGG, VMH, KEGG or MetaCyc, so a group may be only a fragment of its pathway.
Gene identifiers with a prefix, such as arb:A9P82_00655, appear to be sequence matches in KEGG and can belong to other species.

1. maltose glucohydrolase (rxn32595_c), EC 3.2.1.20
   Maltose + H2O <=> 2 ALPHA-D-GLUCOSE  (cytosol)
   Genes: arb:A9P82_00655 or lan:Lacal_0669 or alo:CRK57371

2. R06088 (rxn28256_c), EC 3.2.1.20, 3.2.1.26, 3.2.1.48
   H2O + Sucrose <=> FRUCTOSE + ALPHA-D-GLUCOSE  (cytosol)
   Genes: arb:A9P82_00655 or lan:Lacal_0669 or alo:CRK57371

3. Alpha,Alpha-Trehalose:Orthophosphate Beta-D-Glucosyltransferase (rxn15360_c), EC 2.4.1.64
   beta-D-Glucose 1-phosphate + ALPHA-D-GLUCOSE => Phosphate + TRHL  (cytosol)
   Genes: bfi:CIY_02100

4. Alpha,Alpha-Trehalase (Vacuolar) (rxn30442_c), EC 3.2.1.28
   TRHL + H2O <=> 2 D-Glucose  (cytosol)
   Genes: emg:BBD33_10350 or msv:Mesil_0668

5. D-Glucoside glucohydrolase (rxn06403_c), EC 3.2.1.21
   D-Glucoside + H2O <=> ROH + D-Glucose  (cytosol)
   Genes: emg:BBD33_06610 or emg:BBD33_11145 or emg:BBD33_15510 or bis:DXK01_002960

6. Hexokinase (rxn38344_c), EC 2.7.1.1, 2.7.1.4
   ATP + FRUCTOSE <=> ADP + H+ + 6-O-phosphonato-beta-D-fructofuranose  (cytosol)
   Genes: emg:BBD33_02420

7. Cellobiose Glucohydrolase (rxn33580_c), EC 3.2.1.21
   CELB + H2O <=> 2 beta-D-Glucose  (cytosol)
   Genes: emg:BBD33_06610 or emg:BBD33_11145 or emg:BBD33_15510 or bis:DXK01_002960

8. 1,4-alpha-D-Glucan:orthophosphate alpha-D-glucosyltransferase (rxn31426_c), EC 2.4.1.1
   Glucose-1-phosphate + Amylose <=> Starch + Phosphate  (cytosol)
   Genes: emg:BBD33_01640 or pfu:PF1108 or saz:Sama_0287 or emg:BBD33_15160

9. UDP glucuronic epimerase (rxn38824_c), EC 5.1.3.6
   UDPglucuronate <=> UDPgalacturonate  (cytosol)
   Genes: deo:CAY53_10930 or emg:BBD33_03105 or crs:FQB35_02635

10. beta-D-Glucose 1-phosphate 1,6-phosphomutase (rxn01967_c), EC 5.4.2.6
   beta-D-Glucose 1-phosphate <=> beta-D-Glucose 6-phosphate  (cytosol)
   Genes: emg:BBD33_06965

11. Adenosine Diphosphate Glucose Pyrophosphorylase (rxn19776_c), EC 2.7.7.27
   ATP + Glucose-1-phosphate => ADPglucose + PPi  (cytosol)
   Genes: emg:BBD33_12990